N(7)-methylguanine-tRNA biosynthesis in Nomascus leucogenys

Class: tRNA modification. Proteins placed by automatic annotation (unreviewed entries).

Member: tRNA (guanine(46)-N(7))-methyltransferase (EC 2.1.1.33). Genes: METTL1 (G1S5U1)
  guanosine(46) in tRNA + S-adenosyl-L-methionine = N(7)-methylguanosine(46) in tRNA + S-adenosyl-L-homocysteine [RHEA:42708]
Other members. Genes: WDR4 (G1RX56)
